IMP biosynthesis via de novo pathway in Pedobacter cryophilus

Class: Purine metabolism. Proteins placed by automatic annotation (unreviewed entries).

Sub-pathway: IMP from 5-formamido-1-(5-phospho-D-ribosyl)imidazole-4-carboxamide
Step 1 of 1: IMP cyclohydrolase (EC 3.5.4.10); phosphoribosylaminoimidazolecarboxamide formyltransferase (EC 2.1.2.3). Genes: purH (FA046_06885, A0A4U1C1I3)
  IMP + H2O = 5-formamido-1-(5-phospho-D-ribosyl)imidazole-4-carboxamide [RHEA:18445]
  (6R)-10-formyltetrahydrofolate + 5-amino-1-(5-phospho-beta-D-ribosyl)imidazole-4-carboxamide = 5-formamido-1-(5-phospho-D-ribosyl)imidazole-4-carboxamide + (6S)-5,6,7,8-tetrahydrofolate [RHEA:22192]

Sub-pathway: N(1)-(5-phospho-D-ribosyl)glycinamide from 5-phospho-alpha-D-ribose 1-diphosphate
Step 2 of 2: phosphoribosylamine--glycine ligase (EC 6.3.4.13). Genes: purD (FA046_02530, A0A4U1C5E5)
  5-phospho-beta-D-ribosylamine + glycine + ATP = N(1)-(5-phospho-beta-D-ribosyl)glycinamide + ADP + phosphate + H(+) [RHEA:17453]

Sub-pathway: N(2)-formyl-N(1)-(5-phospho-D-ribosyl)glycinamide from N(1)-(5-phospho-D-ribosyl)glycinamide (10-formyl THF route)
Step 1 of 1: phosphoribosylglycinamide formyltransferase 1 (EC 2.1.2.2). Genes: purN (FA046_06900, A0A4U1C3F3)
  N(1)-(5-phospho-beta-D-ribosyl)glycinamide + (6R)-10-formyltetrahydrofolate = N(2)-formyl-N(1)-(5-phospho-beta-D-ribosyl)glycinamide + (6S)-5,6,7,8-tetrahydrofolate + H(+) [RHEA:15053]

Sub-pathway: 5-amino-1-(5-phospho-D-ribosyl)imidazole from N(2)-formyl-N(1)-(5-phospho-D-ribosyl)glycinamide
Step 1 of 2: phosphoribosylformylglycinamidine synthase (EC 6.3.5.3). Genes: purL (FA046_15460, A0A4U1BVB8), purS (FA046_16870, A0A4V5NWN4)
  N(2)-formyl-N(1)-(5-phospho-beta-D-ribosyl)glycinamide + L-glutamine + ATP + H2O = 2-formamido-N(1)-(5-O-phospho-beta-D-ribosyl)acetamidine + L-glutamate + ADP + phosphate + H(+) [RHEA:17129]
Step 1 of 2: phosphoribosylformylglycinamidine synthase (EC 6.3.5.3); glutaminase (EC 3.5.1.2). Genes: purQ (FA046_03355, A0A4U1C4B7)
  N(2)-formyl-N(1)-(5-phospho-beta-D-ribosyl)glycinamide + L-glutamine + ATP + H2O = 2-formamido-N(1)-(5-O-phospho-beta-D-ribosyl)acetamidine + L-glutamate + ADP + phosphate + H(+) [RHEA:17129]
  L-glutamine + H2O = L-glutamate + NH4(+) [RHEA:15889]
Step 2 of 2: phosphoribosylformylglycinamidine cyclo-ligase (EC 6.3.3.1). Genes: FA046_15515 (A0A4U1BUX8)
  2-formamido-N(1)-(5-O-phospho-beta-D-ribosyl)acetamidine + ATP = 5-amino-1-(5-phospho-beta-D-ribosyl)imidazole + ADP + phosphate + H(+) [RHEA:23032]

Sub-pathway: 5-amino-1-(5-phospho-D-ribosyl)imidazole-4-carboxylate from 5-amino-1-(5-phospho-D-ribosyl)imidazole (N5-CAIR route)
Step 1 of 2: 5-(carboxyamino)imidazole ribonucleotide synthase (EC 6.3.4.18). Genes: purK (FA046_14685, A0A4U1BTK2)
  5-amino-1-(5-phospho-beta-D-ribosyl)imidazole + hydrogencarbonate + ATP = 5-carboxyamino-1-(5-phospho-D-ribosyl)imidazole + ADP + phosphate + 2 H(+) [RHEA:19317]
Step 2 of 2: 5-(carboxyamino)imidazole ribonucleotide mutase (EC 5.4.99.18). Genes: purE (FA046_14690, A0A4V5NX06)
  5-carboxyamino-1-(5-phospho-D-ribosyl)imidazole + H(+) = 5-amino-1-(5-phospho-D-ribosyl)imidazole-4-carboxylate [RHEA:13193]

Sub-pathway: 5-amino-1-(5-phospho-D-ribosyl)imidazole-4-carboxamide from 5-amino-1-(5-phospho-D-ribosyl)imidazole-4-carboxylate
Step 1 of 2: phosphoribosylaminoimidazolesuccinocarboxamide synthase (EC 6.3.2.6). Genes: purC (FA046_10265, A0A4U1BZ23)
  5-amino-1-(5-phospho-D-ribosyl)imidazole-4-carboxylate + L-aspartate + ATP = (2S)-2-[5-amino-1-(5-phospho-beta-D-ribosyl)imidazole-4-carboxamido]succinate + ADP + phosphate + 2 H(+) [RHEA:22628]
Step 2 of 2: adenylosuccinate lyase (EC 4.3.2.2). Genes: purB (FA046_08050, A0A4U1C1U5)
  (2S)-2-[5-amino-1-(5-phospho-beta-D-ribosyl)imidazole-4-carboxamido]succinate = 5-amino-1-(5-phospho-beta-D-ribosyl)imidazole-4-carboxamide + fumarate [RHEA:23920]
  N(6)-(1,2-dicarboxyethyl)-AMP = fumarate + AMP [RHEA:16853]
